Organism: Dromas ardeola. Proteins placed by automatic annotation (unreviewed entries).

Member: ribonucleoside-diphosphate reductase (EC 1.17.4.1). Genes: Rrm1 (DROARD_R06862, A0A7K5XHM8)
  a 2'-deoxyribonucleoside 5'-diphosphate + [thioredoxin]-disulfide + H2O = a ribonucleoside 5'-diphosphate + [thioredoxin]-dithiol [RHEA:23252]

Pathway: DNA replication (genetic information processing) in Dromas ardeola.
